One subsystem of EMBL GEMs Budvicia aquatica DSM 5075 ATCC 35567, a genome-scale metabolic model of Budvicia aquatica DSM 5075 ATCC 35567: 242 reactions and 8 genes (part 2 of 2).
The model file names no subsystems; reactions are grouped by the subsystem or pathway that their identifiers have in BiGG, VMH, KEGG or MetaCyc, so a group may be only a fragment of its pathway.

120. D-glucuronat transport via diffusion (extracellular to periplasm)
   D-Glucuronate [extracellular space] <=> D-Glucuronate [periplasm]
   Genes: WP_029093420.1 or WP_029093511.1

121. L-glutamine transport via diffusion (extracellular to periplasm)
   L-Glutamine [extracellular space] <=> L-Glutamine [periplasm]
   Genes: WP_029093511.1

122. L-glutamate transport via diffusion (extracellular to periplasm)
   L-Glutamate [extracellular space] <=> L-Glutamate [periplasm]
   Genes: WP_029093511.1

123. Glyceraldehyde transport via diffusion (extracellular to periplasm)
   D-Glyceraldehyde [extracellular space] <=> D-Glyceraldehyde [periplasm]
   Genes: WP_029093511.1

124. Glycine betaine transport via diffusion (extracellular to periplasm)
   Glycine betaine [extracellular space] <=> Glycine betaine [periplasm]
   Genes: WP_029093511.1

125. Glycerol-2-phosphate transport via diffusion (extracellular to periplasm)
   Glycerol 2-phosphate [extracellular space] <=> Glycerol 2-phosphate [periplasm]
   Genes: WP_029093511.1

126. Glycerol-3-phosphate transport via diffusion (extracellular to periplasm)
   Glycerol 3-phosphate [extracellular space] <=> Glycerol 3-phosphate [periplasm]
   Genes: WP_029093511.1

127. D-glycerate transport via diffusion (extracellular to periplasm)
   (R)-Glycerate [extracellular space] <=> (R)-Glycerate [periplasm]
   Genes: WP_029093511.1

128. Glycolate transport via diffusion (extracellular to periplasm)
   Glycolate [extracellular space] <=> Glycolate [periplasm]
   Genes: WP_029093511.1

129. Glycerol transport via diffusion (extracellular to periplasm)
   Glycerol [extracellular space] <=> Glycerol [periplasm]
   Genes: WP_029093420.1 or WP_029093511.1

130. Glycine transport via diffusion (extracellular to periplasm)
   Glycine [extracellular space] <=> Glycine [periplasm]
   Genes: WP_029093511.1

131. GMP transport via diffusion (extracellular to periplasm)
   GMP [extracellular space] <=> GMP [periplasm]
   Genes: WP_029093511.1

132. Guanosine transport via diffusion (extracellular to periplasm)
   Guanosine [extracellular space] <=> Guanosine [periplasm]
   Genes: WP_029093511.1

133. Glutathione transport via diffusion (extracellular to periplasm)
   Reduced glutathione [extracellular space] <=> Reduced glutathione [periplasm]
   Genes: WP_029093511.1

134. GTP transport via diffusion (extracellular to periplasm)
   GTP [extracellular space] <=> GTP [periplasm]
   Genes: WP_029093511.1

135. Hydrogen peroxide transport via diffusion (external)
   Hydrogen peroxide [extracellular space] <=> Hydrogen peroxide [periplasm]
   Genes: WP_029093511.1

136. H2O transport via diffusion (extracellular to periplasm)
   H2O [extracellular space] <=> H2O [periplasm]
   Genes: WP_029092954.1 or WP_029093420.1 or WP_029093460.1 or WP_029093511.1 (can also be spontaneous)

137. H2s transport via diffusion (extracellular to periplasm)
   Hydrogen sulfide [extracellular space] <=> Hydrogen sulfide [periplasm]
   Genes: WP_029093511.1

138. Hydrogen transport via diffusion (extracellular to periplasm)
   H2 [extracellular space] <=> H2 [periplasm]
   Genes: WP_029093420.1 or WP_029093511.1

139. 3-hydroxycinnamic acid transport via diffusion (extracellular to periplasm)
   3-hydroxycinnamic acid [extracellular space] <=> 3-hydroxycinnamic acid [periplasm]
   Genes: WP_029093511.1

140. Mercury (Hg+2) transport via diffusion (extracellular to periplasm)
   Hg2+ [extracellular space] <=> Hg2+ [periplasm]
   Genes: WP_029093511.1

141. L-histidine transport via diffusion (extracellular to periplasm)
   L-Histidine [extracellular space] <=> L-Histidine [periplasm]
   Genes: WP_029093511.1

142. L-homoserine transport via diffusion (extracellular to periplasm)
   L-Homoserine [extracellular space] <=> L-Homoserine [periplasm]
   Genes: WP_029093511.1

143. 3-(3-hydroxyphenyl)propionate transport via diffusion (extracellular to periplasm)
   3-(3-hydroxy-phenyl)propionate [extracellular space] <=> 3-(3-hydroxy-phenyl)propionate [periplasm]
   Genes: WP_029093511.1

144. Proton transport via diffusion (extracellular to periplasm)
   H+ [extracellular space] <=> H+ [periplasm]
   Genes: WP_029093420.1 or WP_029093511.1

145. Hexanoate transport via diffusion (extracellular to periplasm)
   Hexanoate (n-C6:0) [extracellular space] <=> Hexanoate (n-C6:0) [periplasm]
   Genes: WP_029093511.1

146. Hypoxanthine transport via diffusion (extracellular to periplasm)
   Hypoxanthine [extracellular space] <=> Hypoxanthine [periplasm]
   Genes: WP_029093420.1 or WP_029093511.1

147. Citrate transport via diffusion extracellular to periplasm
   Isocitrate [extracellular space] <=> Isocitrate [periplasm]
   Genes: WP_029093511.1

148. L-idonate transport via diffusion (extracellular to periplasm)
   L-Idonate [extracellular space] <=> L-Idonate [periplasm]
   Genes: WP_029093511.1

149. L-isoleucine transport via diffusion (extracellular to periplasm)
   L-Isoleucine [extracellular space] <=> L-Isoleucine [periplasm]
   Genes: WP_029093420.1 or WP_029093511.1

150. IMP transport via diffusion (extracellular to periplasm)
   IMP [extracellular space] <=> IMP [periplasm]
   Genes: WP_029093511.1

151. Indole transport via diffusion (extracellular to periplasm)
   Indole [extracellular space] <=> Indole [periplasm]
   Genes: WP_029093511.1

152. Inositol transport via diffusion (extracellular to periplasm)
   Myo-Inositol [extracellular space] <=> Myo-Inositol [periplasm]
   Genes: WP_029093511.1

153. Isethionate transport via diffusion (extracellular to periplasm)
   Isethionic acid [extracellular space] <=> Isethionic acid [periplasm]
   Genes: WP_029093420.1 or WP_029093511.1

154. Potassium transport via diffusion (extracellular to periplasm)
   Potassium [extracellular space] <=> Potassium [periplasm]
   Genes: WP_029093420.1 or WP_029093511.1

155. L-alanyl-L-glutamate transport via diffusion (extracellular to periplasm)
   L-alanine-L-glutamate [extracellular space] <=> L-alanine-L-glutamate [periplasm]
   Genes: WP_029093511.1

156. Lactose transport via diffusion (extracellular to periplasm)
   Lactose [extracellular space] <=> Lactose [periplasm]
   Genes: WP_029093511.1

157. L-leucine transport via diffusion (extracellular to periplasm)
   L-Leucine [extracellular space] <=> L-Leucine [periplasm]
   Genes: WP_029093420.1 or WP_029093511.1

158. Lipoate transport via diffusion (extracellular to periplasm)
   Lipoate [extracellular space] <=> Lipoate [periplasm]
   Genes: WP_029093511.1

159. L-lactate transport via diffusion (extracellular to periplasm)
   L-Lactate [extracellular space] <=> L-Lactate [periplasm]
   Genes: WP_029093511.1

160. L-lysine transport via diffusion (extracellular to periplasm)
   L-Lysine [extracellular space] <=> L-Lysine [periplasm]
   Genes: WP_029093420.1 or WP_029093511.1

161. L-Lyxose transport via diffusion (extracellular to periplasm)
   L-Lyxose [extracellular space] <=> L-Lyxose [periplasm]
   Genes: WP_029093511.1

162. D-Malate transport via diffusion (extracellular to periplasm)
   D-Malate [extracellular space] <=> D-Malate [periplasm]
   Genes: WP_029093511.1

163. Malate transport via diffusion (extracellular to periplasm)
   L-Malate [extracellular space] <=> L-Malate [periplasm]
   Genes: WP_029093511.1

164. Melibiose transport via diffusion (extracellular to periplasm)
   Melibiose [extracellular space] <=> Melibiose [periplasm]
   Genes: WP_029093511.1

165. Methanol transport via diffusion (extracellular to periplasm)
   Methanol [extracellular space] <=> Methanol [periplasm]
   Genes: WP_029093420.1 or WP_029093511.1

166. L-methionine S-oxide diffusion (extracellular)
   L-Methionine Sulfoxide [extracellular space] <=> L-Methionine Sulfoxide [periplasm]
   Genes: WP_029093511.1

167. L-methionine R-oxide diffusion (extracellular)
   L-methionine-R-sulfoxide [extracellular space] <=> L-methionine-R-sulfoxide [periplasm]
   Genes: WP_029093511.1

168. L-methionine transport via diffusion (extracellular to periplasm)
   L-Methionine [extracellular space] <=> L-Methionine [periplasm]
   Genes: WP_029093511.1

169. Magnesium (Mg+2) transport via diffusion (extracellular to periplasm)
   Magnesium [extracellular space] <=> Magnesium [periplasm]
   Genes: WP_029093420.1 or WP_029093511.1

170. Minocycline transport via diffusion (extracellular to periplasm)
   Minocycline [extracellular space] <=> Minocycline [periplasm]
   Genes: WP_029093511.1

171. Mannitol transport via diffusion (extracellular to periplasm)
   D-Mannitol [extracellular space] <=> D-Mannitol [periplasm]
   Genes: WP_029093511.1

172. Manganese (Mn+2) transport via diffusion (extracellular to periplasm)
   Mn2+ [extracellular space] <=> Mn2+ [periplasm]
   Genes: WP_029093420.1 or WP_029093511.1

173. Molybdate transport via diffusion (extracellular to periplasm)
   Molybdate [extracellular space] <=> Molybdate [periplasm]
   Genes: WP_029093420.1 or WP_029093511.1

174. Methanesulfonate transport via diffusion (extracellular to periplasm)
   Methanesulfonate [extracellular space] <=> Methanesulfonate [periplasm]
   Genes: WP_029093420.1 or WP_029093511.1

175. Nitrious oxide transport via diffusion (extracellular to periplasm)
   Nitrous oxide [extracellular space] <=> Nitrous oxide [periplasm]
   Genes: WP_029093511.1

176. Nicotinic acid transport via diffusion (extracellular to periplasm)
   Nicotinate [extracellular space] <=> Nicotinate [periplasm]
   Genes: WP_029093511.1

177. Sodium transport via diffusion (extracellular to periplasm)
   Sodium [extracellular space] <=> Sodium [periplasm]
   Genes: WP_029093420.1 or WP_029093511.1

178. Ammonia transport via diffusion (extracellular to periplasm)
   Ammonium [extracellular space] <=> Ammonium [periplasm]
   Genes: WP_029093420.1 or WP_029093511.1 (can also be spontaneous)

179. Nickel transport via diffusion (extracellular to periplasm)
   Nickel [extracellular space] <=> Nickel [periplasm]
   Genes: WP_029093420.1 or WP_029093511.1

180. NMN transport via diffusion (extracellular to periplasm)
   NMN [extracellular space] <=> NMN [periplasm]
   Genes: WP_029093511.1

181. Nitrite transport via diffusion (extracellular to periplasm)
   Nitrite [extracellular space] <=> Nitrite [periplasm]
   Genes: WP_029093420.1 or WP_029093511.1

182. Nitrate transport via diffusion (extracellular to periplasm)
   Nitrate [extracellular space] <=> Nitrate [periplasm]
   Genes: WP_029093420.1 or WP_029093511.1

183. Nitric oxide transport via diffusion (extracellular to periplasm)
   Nitric oxide [extracellular space] <=> Nitric oxide [periplasm]
   Genes: WP_029093511.1

184. Oxygen transport via diffusion (extracellular to periplasm)
   O2 [extracellular space] <=> O2 [periplasm]
   Genes: WP_029093511.1

185. Oxaloacetate transport via diffusion extracellular to periplasm, EC 5.3.2.2
   Oxaloacetate [extracellular space] <=> Oxaloacetate [periplasm]
   Genes: WP_029093511.1

186. Octanoate transport via diffusion (extracellular to periplasm)
   Octanoate (n-C8:0) [extracellular space] <=> Octanoate (n-C8:0) [periplasm]
   Genes: WP_029093511.1

187. Ornithine transport via diffusion (extracellular to periplasm)
   Ornithine [extracellular space] <=> Ornithine [periplasm]
   Genes: WP_029093511.1

188. Orotate transport via diffusion (extracellular to periplasm)
   Orotate [extracellular space] <=> Orotate [periplasm]
   Genes: WP_029093511.1

189. Phenethylacetaldehyde transport via diffusion (extracellular to periplasm)
   Phenylacetaldehyde [extracellular space] <=> Phenylacetaldehyde [periplasm]
   Genes: WP_029093511.1

190. Phosphoenolpyruvate transport via diffusion extracellular to periplasm
   Phosphoenolpyruvate [extracellular space] <=> Phosphoenolpyruvate [periplasm]

191. L-phenylalanine transport via diffusion (extracellular to periplasm)
   L-Phenylalanine [extracellular space] <=> L-Phenylalanine [periplasm]
   Genes: WP_029093511.1

192. Phosphate transport via diffusion (extracellular to periplasm)
   Phosphate [extracellular space] <=> Phosphate [periplasm]
   Genes: WP_029093420.1 or WP_029093511.1

193. Pantothenate transport via diffusion (extracellular to periplasm)
   (R)-Pantothenate [extracellular space] <=> (R)-Pantothenate [periplasm]
   Genes: WP_029093511.1

194. Propanal transport via diffusion (extracellular to periplasm)
   Propanal [extracellular space] <=> Propanal [periplasm]
   Genes: WP_029093511.1

195. Propionate transport via diffusion
   Propionate (n-C3:0) [extracellular space] <=> Propionate (n-C3:0) [periplasm]
   Genes: WP_029093420.1 or WP_029093511.1

196. Phosphonate transport via diffusion (extracellular to periplasm)
   Phosphonate [extracellular space] <=> Phosphonate [periplasm]
   Genes: WP_029093511.1

197. L-Prolinylglycine transport via diffusion (extracellular to periplasm)
   L-Prolinylglycine [extracellular space] <=> L-Prolinylglycine [periplasm]
   Genes: WP_029093511.1

198. L-proline transport via diffusion (extracellular to periplasm)
   L-Proline [extracellular space] <=> L-Proline [periplasm]
   Genes: WP_029093511.1

199. Putrescine transport via diffusion (extracellular to periplasm)
   Putrescine [extracellular space] <=> Putrescine [periplasm]
   Genes: WP_029093511.1

200. Pyridoxamine transport via diffusion (extracellular)
   Pyridoxamine [extracellular space] <=> Pyridoxamine [periplasm]
   Genes: WP_029093511.1

201. Pyridoxine transport via diffusion (extracellular)
   Pyridoxine [extracellular space] <=> Pyridoxine [periplasm]
   Genes: WP_029093511.1

202. Pyruvate transport via diffusion (extracellular to periplasm)
   Pyruvate [extracellular space] <=> Pyruvate [periplasm]
   Genes: WP_029093420.1 or WP_029093511.1

203. Quinate transport via diffusion (extracellular to periplasm)
   Quinate [extracellular space] <=> Quinate [periplasm]
   Genes: WP_029093511.1

204. Ribose 5-phosphate transport via diffusion (extracellular to periplasm)
   Alpha-D-Ribose 5-phosphate [extracellular space] <=> Alpha-D-Ribose 5-phosphate [periplasm]
   Genes: WP_029093511.1

205. Raffinose transport transport via diffusion extracellular to periplasm
   Raffinose [extracellular space] <=> Raffinose [periplasm]
   Genes: WP_029092883.1 or WP_029093511.1

206. Ribose transport via diffusion (extracellular to periplasm)
   D-Ribose [extracellular space] <=> D-Ribose [periplasm]
   Genes: WP_029093511.1

207. L-rhamnose transport via diffusion (extracellular to periplasm)
   L-Rhamnose [extracellular space] <=> L-Rhamnose [periplasm]
   Genes: WP_029093511.1

208. L-serine transport via diffusion (extracellular to periplasm)
   L-Serine [extracellular space] <=> L-Serine [periplasm]
   Genes: WP_029093511.1

209. Shikimate transport via diffusion (extracellular to periplasm)
   Shikimate [extracellular space] <=> Shikimate [periplasm]
   Genes: WP_029093511.1

210. Sulfite transport via diffusion (extracellular to periplasm)
   Sulfite [extracellular space] <=> Sulfite [periplasm]
   Genes: WP_029093420.1 or WP_029093511.1

211. Sulfate transport via diffusion (extracellular to periplasm)
   Sulfate [extracellular space] <=> Sulfate [periplasm]
   Genes: WP_029093420.1 or WP_029093511.1

212. Spermidine transport via diffusion (extracellular to periplasm)
   Spermidine [extracellular space] <=> Spermidine [periplasm]
   Genes: WP_029093511.1

213. Succinate transport via diffusion (extracellular to periplasm)
   Succinate [extracellular space] <=> Succinate [periplasm]
   Genes: WP_029093511.1

214. Sucrose transport transport via diffusion (extracellular to periplasm)
   Sucrose [extracellular space] <=> Sucrose [periplasm]
   Genes: WP_029093511.1 or WP_084166959.1

215. Sucrose transport via permease
   Sucrose [periplasm] => Sucrose [cytosol]
   Genes: WP_029094100.1

216. Sulfoaceate transport via diffusion (extracellular to periplasm)
   Sulfoacetate [extracellular space] <=> Sulfoacetate [periplasm]
   Genes: WP_029093420.1 or WP_029093511.1

217. D-tartrate transport via diffusion (extracellular to periplasm)
   D-tartrate [extracellular space] <=> D-tartrate [periplasm]
   Genes: WP_029093511.1

218. Tartrate transport via diffusion (extracellular to periplasm)
   L-tartrate [extracellular space] <=> L-tartrate [periplasm]
   Genes: WP_029093511.1

219. Taurine transport via diffusion (extracellular to periplasm)
   Taurine [extracellular space] <=> Taurine [periplasm]
   Genes: WP_029093420.1 or WP_029093511.1

220. Thiocyanate transport via diffusion (extracellular to periplasm)
   Thiocyanate [extracellular space] <=> Thiocyanate [periplasm]
   Genes: WP_029093511.1

221. Tetrathionate transport via diffusion extracellular to periplasm
   Tetrathionate [extracellular space] <=> Tetrathionate [periplasm]
   Genes: WP_029093511.1

222. Thymidine transport via diffusion (extracellular to periplasm)
   Thymidine [extracellular space] <=> Thymidine [periplasm]
   Genes: WP_029093511.1

223. Thiamine transport via diffusion (extracellular to periplasm)
   Thiamin [extracellular space] <=> Thiamin [periplasm]
   Genes: WP_029093511.1

224. L-threonine transport via diffusion (extracellular to periplasm)
   L-Threonine [extracellular space] <=> L-Threonine [periplasm]
   Genes: WP_029093511.1

225. Trimethylamine N-oxide transport via diffusion (extracellular to periplasm)
   Trimethylamine N-oxide [extracellular space] <=> Trimethylamine N-oxide [periplasm]
   Genes: WP_029093511.1

226. Trimethylamine transport via diffusion (extracellular to periplasm)
   Trimethylamine [extracellular space] <=> Trimethylamine [periplasm]
   Genes: WP_029093511.1

227. Trehalose transport via diffusion (extracellular to periplasm)
   Trehalose [extracellular space] <=> Trehalose [periplasm]
   Genes: WP_029093511.1

228. L-tryptophan transport via diffusion (extracellular to periplasm)
   L-Tryptophan [extracellular space] <=> L-Tryptophan [periplasm]
   Genes: WP_029093511.1

229. Thiosulfate transport via diffusion (extracellular to periplasm)
   Thiosulfate [extracellular space] <=> Thiosulfate [periplasm]
   Genes: WP_029093420.1 or WP_029093511.1

230. Tetracycline transport via diffusion (extracellular to periplasm)
   Tetracycline [extracellular space] <=> Tetracycline [periplasm]
   Genes: WP_029093511.1

231. Tyramine transport via diffusion (extracellular to periplasm)
   Tyramine [extracellular space] <=> Tyramine [periplasm]
   Genes: WP_029093511.1

232. L-tyrosine transport via diffusion (extracellular to periplasm)
   L-Tyrosine [extracellular space] <=> L-Tyrosine [periplasm]
   Genes: WP_029093511.1

233. UDP-N-acetyl-D-glucosamine transport via diffusion (extracellular to periplasm)
   UDP-N-acetyl-D-glucosamine [extracellular space] <=> UDP-N-acetyl-D-glucosamine [periplasm]
   Genes: WP_029093511.1

234. UDP-D-glucuronate transport via diffusion (extracellular to periplasm)
   UDP-D-glucuronate [extracellular space] <=> UDP-D-glucuronate [periplasm]
   Genes: WP_029093511.1

235. UMP transport via diffusion (extracellular to periplasm)
   UMP [extracellular space] <=> UMP [periplasm]
   Genes: WP_029093511.1

236. Urea transport via diffusion (extracellular to periplasm)
   Urea [extracellular space] <=> Urea [periplasm]
   Genes: WP_029093511.1 or WP_029095307.1

237. L-valine transport via diffusion (extracellular to periplasm)
   L-Valine [extracellular space] <=> L-Valine [periplasm]
   Genes: WP_029093420.1 or WP_029093511.1

238. Xanthine transport via diffusion (extracellular to periplasm)
   Xanthine [extracellular space] <=> Xanthine [periplasm]
   Genes: WP_029093511.1

239. Xanthosine transport via diffusion (extracellular to periplasm)
   Xanthosine [extracellular space] <=> Xanthosine [periplasm]
   Genes: WP_029093511.1

240. D-xylose transport via diffusion (extracellular to periplasm)
   D-Xylose [extracellular space] <=> D-Xylose [periplasm]
   Genes: WP_029093511.1

241. L-xylulose transport via diffusion (extracellular to periplasm)
   L-Xylulose [extracellular space] <=> L-Xylulose [periplasm]
   Genes: WP_029093511.1

242. Zinc (Zn+2) transport via diffusion (extracellular to periplasm)
   Zinc [extracellular space] <=> Zinc [periplasm]
   Genes: WP_029093420.1 or WP_029093511.1

Subsystem: Transport, Outer Membrane Porin